Glycerol degradation via glycerol kinase pathway in Hartmannibacter diazotrophicus

Class: Polyol metabolism. Proteins placed by automatic annotation (unreviewed entries).

Sub-pathway: sn-glycerol 3-phosphate from glycerol
Step 1 of 1: glycerol kinase (EC 2.7.1.30). Genes: glpK_2 (HDIA_3830, A0A2C9DCC3)
  glycerol + ATP = sn-glycerol 3-phosphate + ADP + H(+) [RHEA:21644]
